Organism: Beta vulgaris subsp. vulgaris
Source: MapMan bin assignment (MapMan store resource 534)

Genes assigned to this bin (2):
- bv6_137840_fria
- bv9_217810_ezfd

MapMan bin: Protein modification > glycosylation > N-linked glycosylation > oligosaccharyl transferase (OST) complex > component DGL1
Identifier: 18.1.1.5.5
Parent bin: Protein modification > glycosylation > N-linked glycosylation > oligosaccharyl transferase (OST) complex
